# RNA processing > RNA modification > tRNA methylation > TRM6-TRM61 tRNA adenosine-methyltransferase complex

Organism: Triticum aestivum
Source: MapMan bin assignment (PLAZA 5.0)

RNA processing > RNA modification > tRNA methylation > TRM6-TRM61 tRNA adenosine-methyltransferase complex > component TRM61 (3):
LOC123045217 LOC123053052 LOC123188965

RNA processing > RNA modification > tRNA methylation > TRM6-TRM61 tRNA adenosine-methyltransferase complex > component TRM6 (6):
LOC123172206, LOC123073675, LOC123064340, LOC123057555, LOC123050935, LOC123186905

Identifier: 16.5.7.1
Parent bin: RNA processing > RNA modification > tRNA methylation
Child terms with annotated genes: RNA processing > RNA modification > tRNA methylation > TRM6-TRM61 tRNA adenosine-methyltransferase complex > component TRM61 (3); RNA processing > RNA modification > tRNA methylation > TRM6-TRM61 tRNA adenosine-methyltransferase complex > component TRM6 (6)
